Exchange and demand reactions in Mycobacterium triviale DSM 44153
Subsystem of EMBL GEMs Mycobacterium triviale DSM 44153, a genome-scale metabolic model of Mycobacterium triviale DSM 44153. It holds 87 reactions.

Boundary reactions, extracellular space, both ways: D-Glucose; H2O; H+; 2-Phosphoglycolate; Chloride; 4-Aminobutanoate; Acetaldehyde; Phosphate; Acetyl-cystine-bimane; Ammonium; Acetamide; D-Alanyl-D-alanine; L-Asparagine; D-Alanine; L-Glutamine; L-Threonine; L-Arginine; Maltose; Fe3+; L-Lysine; Potassium; L-Proline; Bimane; Benzoate; Calcium; Choline sulfate; Citrate; Magnesium; Mn2+; Co2+; Zinc; Succinate; CO2; Cu2+; Cyanate; O2; L-Glutamate; Deoxyinosine; Decanoate (n-C10:0); Ethanolamine; Fe2+; Enterochelin; Folate; Sn-Glycero-3-phosphocholine; D-Galactose; Reduced glutathione; D-Gluconate; D-Glucuronate; Glycine betaine; Glycerol; Hydrogen sulfide; 3-hydroxycinnamic acid; Protoheme; Hexanesulfonate; Hypoxanthine; Taurine; Myo-Inositol; Lactose; L-Lactate; Maltoheptaose; Two linked disacharide pentapeptide murein units (uncrosslinked, middle of chain); Two disacharide linked murein units, pentapeptide crosslinked tetrapeptide (A2pm->D-ala) (middle of chain); Two disacharide linked murein units, pentapeptide corsslinked tripeptide (A2pm->A2pm) (middle of chain); Three linked disacharide pentapeptide murein units (uncrosslinked, middle of chain); Three disacharide linked murein units (pentapeptide crosslinked tetrapeptide (A2pm->D-ala) tetrapeptide corsslinked tetrapeptide (A2pm->D-ala)) (middle of chain); Undecaprenyl-diphospho-N-acetylmuramoyl-(N-acetylglucosamine)-L-ala-D-glu-meso-2,6-diaminopimeloyl-D-ala-D-ala; Undecaprenyl diphosphate; Nitrous oxide; Nitrite; Nitrate; Nitric oxide; Undecaprenyl diphosphate galactose-rhamnose-mannose-abequose-acetyl; Octanoate (n-C8:0); Phenylacetic acid; Phthiocerol dimycocerosate A (Mtb); Pyruvate; Sulfate; Spermidine; D-Ribose; Salmochelin-S4; Sulfur; Thymidine; Trehalose; Thiosulfate; Xanthine.
Boundary reactions, cytosol, leaves the system: 4-Hydroxy-benzyl alcohol; Siroheme.